Cell cycle organisation > mitosis and meiosis > chromatin condensation > condensin I complex > component CAP-H
Vaccinium macrocarpon, MapMan bin assignment (PLAZA 5.0)

Identifier: 13.3.1.2.3
Parent bin: Cell cycle organisation > mitosis and meiosis > chromatin condensation > condensin I complex

Genes assigned to this bin (1):
- vmacro09345
